Organism: Aliidiomarina halalkaliphila. Proteins placed by automatic annotation (unreviewed entries).

Member: glutathione gamma-glutamate hydrolase (EC 3.4.19.13); gamma-glutamyltransferase (EC 2.3.2.2). Genes: ggt (FM042_05935, A0A552X5Z1)
  glutathione + H2O = L-cysteinylglycine + L-glutamate [RHEA:28807]
  an S-substituted glutathione + H2O = an S-substituted L-cysteinylglycine + L-glutamate [RHEA:59468]
  an N-terminal (5-L-glutamyl)-[peptide] + an alpha-amino acid = 5-L-glutamyl amino acid + an N-terminal L-alpha-aminoacyl-[peptide] [RHEA:23904]
Member: glutathione gamma-glutamate hydrolase (EC 3.4.19.13); gamma-glutamyltransferase (EC 2.3.2.2). Genes: ggt (FM042_02065, A0A552X3Q3)
  an S-substituted glutathione + H2O = an S-substituted L-cysteinylglycine + L-glutamate [RHEA:59468]
  glutathione + H2O = L-cysteinylglycine + L-glutamate [RHEA:28807]
  an N-terminal (5-L-glutamyl)-[peptide] + an alpha-amino acid = 5-L-glutamyl amino acid + an N-terminal L-alpha-aminoacyl-[peptide] [RHEA:23904]

Pathway: glutathione metabolism (sulfur metabolism) in Aliidiomarina halalkaliphila.
